EMBL GEMs Microvirga flocculans ATCC BAA 817: Transport
Organism: Microvirga flocculans ATCC BAA 817
63 reactions and 77 genes.
The model file names no subsystems; reactions are grouped by the subsystem or pathway that their identifiers have in BiGG, VMH, KEGG or MetaCyc, so a group may be only a fragment of its pathway.

1. 2 Phosphoglycolate transport inout via proton symport
   H+ [extracellular space] + 2-Phosphoglycolate [extracellular space] <-> 2-Phosphoglycolate [cytosol] + H+ [cytosol]

2. 3  AMP transport inout via proton symport
   3'-AMP [extracellular space] + H+ [extracellular space] <-> H+ [cytosol] + 3'-AMP [cytosol]

3. 3  CMP transport in via proton symport
   3'-cmp [extracellular space] + H+ [extracellular space] <-> H+ [cytosol] + 3'-cmp [cytosol]

4. Guanosine 3  phsophate transport inout via proton symport
   3'-GMP [extracellular space] + H+ [extracellular space] <-> H+ [cytosol] + 3'-GMP [cytosol]

5. 3  UMP transport in via proton symport
   3'-UMP [extracellular space] + H+ [extracellular space] <-> H+ [cytosol] + 3'-UMP [cytosol]

6. L arabinitol transport via passive diffusion
   L Arabinitol [extracellular space] <-> L Arabinitol [cytosol]

7. L-alanine transport via ABC system
   ATP [cytosol] + H2O [cytosol] + L-Alanine [extracellular space] -> ADP [cytosol] + L-Alanine [cytosol] + H+ [cytosol] + Phosphate [cytosol]
   Genes: (WP_027314648.1 and WP_027314863.1 and WP_027315602.1 and WP_027315664.1 and WP_027317493.1) or (WP_027315600.1 and WP_027315601.1 and WP_027315602.1 and WP_027316934.1 and WP_027317417.1)

8. L-arabinose transport via ABC system, EC 3.6.3.17
   ATP [cytosol] + H2O [cytosol] + L-Arabinose [extracellular space] -> ADP [cytosol] + L-Arabinose [cytosol] + H+ [cytosol] + Phosphate [cytosol]
   Genes: WP_027315782.1 and WP_027315783.1 and WP_084020865.1

9. Butanesulfonate transport via ABC system
   ATP [cytosol] + H2O [cytosol] + Butanesulfonate [extracellular space] -> ADP [cytosol] + H+ [cytosol] + Phosphate [cytosol] + Butanesulfonate [cytosol]
   Genes: WP_027315228.1 and WP_027315827.1 and WP_084020859.1

10. Cadmium transport out via ABC system, EC 3.6.3.46
   ATP [cytosol] + Cadmium [cytosol] + H2O [cytosol] -> ADP [cytosol] + H+ [cytosol] + Phosphate [cytosol] + Cadmium [extracellular space]
   Genes: WP_084020631.1

11. Choline transport via ABC system
   ATP [cytosol] + H2O [cytosol] + Choline [extracellular space] -> ADP [cytosol] + Choline [cytosol] + H+ [cytosol] + Phosphate [cytosol]
   Genes: WP_027316803.1 and WP_027316804.1 and WP_027316805.1 and WP_035459721.1

12. Choline sulfate transport in via ABC system
   ATP [cytosol] + H2O [cytosol] + Choline sulfate [extracellular space] -> ADP [cytosol] + H+ [cytosol] + Phosphate [cytosol] + Choline sulfate [cytosol]

13. COAt
   Coenzyme A [extracellular space] <-> Coenzyme A [cytosol]

14. Copper export via ATPase, EC 3.6.3.4
   ATP [cytosol] + Cu2+ [cytosol] + H2O [cytosol] -> ADP [cytosol] + H+ [cytosol] + Phosphate [cytosol] + Cu2+ [extracellular space]
   Genes: WP_027317403.1

15. Diacetyl transport out via proton antiport
   H+ [extracellular space] + Diacetyl [cytosol] -> H+ [cytosol] + Diacetyl [extracellular space]

16. 1-deoxy-d-xyluose transport
   1-deoxy-D-xylulose [extracellular space] <-> 1-deoxy-D-xylulose [periplasm]

17. Ethanolamine transport inout via proton symport
   Ethanolamine [extracellular space] + H+ [extracellular space] -> Ethanolamine [cytosol] + H+ [cytosol]
   Genes: WP_027315423.1

18. Ethanesulfonate transport via ABC system
   ATP [cytosol] + H2O [cytosol] + Ethanesulfonate [extracellular space] -> ADP [cytosol] + H+ [cytosol] + Phosphate [cytosol] + Ethanesulfonate [cytosol]
   Genes: WP_027315228.1 and WP_027315827.1 and WP_084020859.1

19. Iron (II) transport via ABC system
   ATP [cytosol] + H2O [cytosol] + Fe2+ [extracellular space] -> ADP [cytosol] + Fe2+ [cytosol] + H+ [cytosol] + Phosphate [cytosol]
   Genes: WP_027314763.1 or (WP_035459420.1 and WP_084021192.1)

20. Iron (III) transport via ABC system, EC 3.6.3.30
   ATP [cytosol] + H2O [cytosol] + Fe3+ [extracellular space] -> ADP [cytosol] + Fe3+ [cytosol] + H+ [cytosol] + Phosphate [cytosol]
   Genes: WP_035459420.1 and WP_084021192.1

21. D-fructose transport via PEP:Pyr PTS
   Phosphoenolpyruvate [cytosol] + D-Fructose [extracellular space] -> D-Fructose 1-phosphate [cytosol] + Pyruvate [cytosol]
   Genes: WP_027314433.1 or (WP_027314433.1 and WP_027314546.1 and WP_027316239.1)

22. Glucose 1 phosphate transport via phosphate antiport
   2 Phosphate [cytosol] + D-Glucose 1-phosphate [extracellular space] -> D-Glucose 1-phosphate [cytosol] + 2 Phosphate [extracellular space]

23. D-galactonate transport via proton symport, reversible
   D-Galactonate [extracellular space] + H+ [extracellular space] <-> D-Galactonate [cytosol] + H+ [cytosol]
   Genes: WP_027316418.1

24. Galactarate transport in via proton symport
   H+ [extracellular space] + D Galactarate [extracellular space] -> H+ [cytosol] + D Galactarate [cytosol]

25. Glycine transport via ABC system
   ATP [cytosol] + H2O [cytosol] + Glycine [periplasm] -> ADP [cytosol] + Glycine [cytosol] + H+ [cytosol] + Phosphate [cytosol]
   Genes: WP_027317008.1 and WP_027317261.1 and WP_027317265.1 and WP_051435357.1

26. Glycine betaine transport via ABC system
   ATP [cytosol] + H2O [cytosol] + Glycine betaine [extracellular space] -> ADP [cytosol] + Glycine betaine [cytosol] + H+ [cytosol] + Phosphate [cytosol]
   Genes: WP_027316803.1 and WP_027316804.1 and WP_027316805.1 and WP_035459721.1

27. Sn-Glycerol 3-phosphate transport via ABC system, EC 3.6.3.20
   ATP [cytosol] + H2O [cytosol] + Glycerol 3-phosphate [extracellular space] -> ADP [cytosol] + Glycerol 3-phosphate [cytosol] + H+ [cytosol] + Phosphate [cytosol]
   Genes: WP_027314631.1 and WP_027314632.1 and WP_027315874.1 and WP_035458355.1

28. H2CO3TP
   Carbonic acid [extracellular space] <-> Carbonic acid [cytosol]

29. Hexadecanoate transport via proton symport
   H+ [extracellular space] + Hexadecanoate (n-C16:0) [extracellular space] -> H+ [cytosol] + Hexadecanoate (n-C16:0) [cytosol]
   Genes: WP_027316631.1

30. Hexadecanoate transport via proton symport
   H+ [periplasm] + Hexadecanoate (n-C16:0) [periplasm] -> H+ [cytosol] + Hexadecanoate (n-C16:0) [cytosol]
   Genes: WP_027316631.1

31. Hexanesulfonate transport via ABC system
   ATP [cytosol] + H2O [cytosol] + Hexanesulfonate [extracellular space] -> ADP [cytosol] + H+ [cytosol] + Phosphate [cytosol] + Hexanesulfonate [cytosol]
   Genes: WP_027315228.1 and WP_027315827.1 and WP_084020859.1

32. Mercury transport
   Hg2+ [extracellular space] <-> Hg2+ [cytosol]
   Genes: WP_027315336.1

33. Indoleacetaldehyde transport  extracellular
   Indole 3 acetaldehyde [cytosol] <-> Indole 3 acetaldehyde [extracellular space]

34. L-isoleucine transport via ABC system
   ATP [cytosol] + H2O [cytosol] + L-Isoleucine [extracellular space] -> ADP [cytosol] + H+ [cytosol] + L-Isoleucine [cytosol] + Phosphate [cytosol]
   Genes: (WP_027314648.1 and WP_027314863.1 and WP_027315602.1 and WP_027315664.1 and WP_027317493.1) or (WP_027315600.1 and WP_027315601.1 and WP_027315602.1 and WP_027316934.1 and WP_027317417.1)

35. Isethionate transport via ABC system
   ATP [cytosol] + H2O [cytosol] + Isethionate [extracellular space] -> ADP [cytosol] + H+ [cytosol] + Phosphate [cytosol] + Isethionate [cytosol]
   Genes: WP_027315228.1 and WP_027315827.1 and WP_084020859.1

36. Potassium ABC transporter, EC 3.6.3.12
   ATP [cytosol] + H2O [cytosol] + Potassium [extracellular space] -> ADP [cytosol] + H+ [cytosol] + Potassium [cytosol] + Phosphate [cytosol]
   Genes: WP_027314752.1 and WP_027314753.1 and WP_027314754.1

37. Potassium transport via uniport (facilitated diffusion)
   Potassium [extracellular space] -> Potassium [cytosol]
   Genes: WP_084020820.1

38. Cysteate transport via ABC system
   ATP [cytosol] + H2O [cytosol] + L-Cysteate [extracellular space] -> ADP [cytosol] + H+ [cytosol] + Phosphate [cytosol] + L-Cysteate [cytosol]
   Genes: WP_027315228.1 and WP_027315827.1 and WP_084020859.1

39. L-leucine transport via ABC system
   ATP [cytosol] + H2O [cytosol] + L-Leucine [extracellular space] -> ADP [cytosol] + H+ [cytosol] + L-Leucine [cytosol] + Phosphate [cytosol]
   Genes: (WP_027314648.1 and WP_027314863.1 and WP_027315602.1 and WP_027315664.1 and WP_027317493.1) or (WP_027315600.1 and WP_027315601.1 and WP_027315602.1 and WP_027316934.1 and WP_027317417.1)

40. L lysine transport out via proton antiport reversible
   L-Lysine [cytosol] + H+ [extracellular space] -> H+ [cytosol] + L-Lysine [extracellular space]
   Genes: WP_027316755.1

41. MAN1P transport inout via proton symport
   H+ [extracellular space] + D-Mannose 1-phosphate [extracellular space] <-> H+ [cytosol] + D-Mannose 1-phosphate [cytosol]

42. MAN6P transport inout via proton symport
   H+ [extracellular space] + D-Mannose 6-phosphate [extracellular space] <-> H+ [cytosol] + D-Mannose 6-phosphate [cytosol]

43. L-methionine transport via ABC system
   ATP [cytosol] + H2O [cytosol] + L-Methionine [extracellular space] -> ADP [cytosol] + H+ [cytosol] + L-Methionine [cytosol] + Phosphate [cytosol]
   Genes: WP_027315346.1 and WP_027315347.1 and WP_051435113.1

44. Magnesium transport via ABC system, EC 3.6.3.2
   ATP [cytosol] + H2O [cytosol] + Magnesium [extracellular space] -> ADP [cytosol] + H+ [cytosol] + Magnesium [cytosol] + Phosphate [cytosol]
   Genes: WP_027314484.1

45. Magnesium transport in/out via permease (no H+)
   Magnesium [extracellular space] -> Magnesium [cytosol]
   Genes: WP_084021115.1

46. Manganese transport in via proton symport
   H+ [extracellular space] + Mn2+ [extracellular space] -> H+ [cytosol] + Mn2+ [cytosol]
   Genes: WP_027316822.1 or WP_027317253.1

47. Methanesulfonate transport via ABC system
   ATP [cytosol] + H2O [cytosol] + Methanesulfonate [extracellular space] -> ADP [cytosol] + H+ [cytosol] + Methanesulfonate [cytosol] + Phosphate [cytosol]
   Genes: WP_027315228.1 and WP_027315827.1 and WP_084020859.1

48. Sodium proton antiporter (H:NA is 2)
   Sodium [cytosol] + 2 H+ [extracellular space] -> 2 H+ [cytosol] + Sodium [extracellular space]
   Genes: WP_051435257.1

49. Nickel transport via ABC system, EC 3.6.3.24
   ATP [cytosol] + H2O [cytosol] + Nickel [extracellular space] -> ADP [cytosol] + H+ [cytosol] + Nickel [cytosol] + Phosphate [cytosol]

50. Nitrate transport in via proton symport
   Nitrate [cytosol] + H+ [extracellular space] -> H+ [cytosol] + Nitrate [extracellular space]

51. Octadecanoate transport via proton symport
   H+ [extracellular space] + Octadecanoate (n-C18:0) [extracellular space] -> H+ [cytosol] + Octadecanoate (n-C18:0) [cytosol]
   Genes: WP_027316631.1

52. Phosphate transport via ABC system, EC 3.6.3.27
   ATP [cytosol] + H2O [cytosol] + Phosphate [extracellular space] -> ADP [cytosol] + H+ [cytosol] + 2 Phosphate [cytosol]
   Genes: WP_027316526.1 and WP_027316527.1 and WP_051435300.1 and WP_051435308.1

53. Phosphate transport in/out via three Na+ symporter
   3 Sodium [extracellular space] + Phosphate [extracellular space] -> 3 Sodium [cytosol] + Phosphate [cytosol]
   Genes: WP_027316011.1

54. Putrescine transport via ABC system, EC 3.6.3.31
   ATP [cytosol] + H2O [cytosol] + Putrescine [extracellular space] -> ADP [cytosol] + H+ [cytosol] + Phosphate [cytosol] + Putrescine [cytosol]
   Genes: (WP_027314436.1 and WP_027317479.1 and WP_027317480.1 and WP_051435447.1) or (WP_027315893.1 and WP_027316025.1 and WP_051434980.1 and WP_084020643.1)

55. Spermidine transport via ABC system, EC 3.6.3.31
   ATP [cytosol] + H2O [cytosol] + Spermidine [extracellular space] -> ADP [cytosol] + H+ [cytosol] + Phosphate [cytosol] + Spermidine [cytosol]
   Genes: WP_027315893.1 and WP_027316025.1 and WP_051434980.1 and WP_084020643.1

56. Sulfur diffusion
   Sulfur [extracellular space] <-> Sulfur [cytosol]
   Genes: none (spontaneous)

57. Sulfoacetate transport via ABC system
   ATP [cytosol] + H2O [cytosol] + Sulfoacetate [extracellular space] -> ADP [cytosol] + H+ [cytosol] + Phosphate [cytosol] + Sulfoacetate [cytosol]
   Genes: WP_027315228.1 and WP_027315827.1 and WP_084020859.1

58. Taurine transport via ABC system, EC 3.6.3.36
   ATP [cytosol] + H2O [cytosol] + Taurine [extracellular space] -> ADP [cytosol] + H+ [cytosol] + Phosphate [cytosol] + Taurine [cytosol]
   Genes: WP_027315228.1 and WP_027315827.1 and WP_084020859.1

59. Thiamine transport via ABC system
   ATP [cytosol] + H2O [cytosol] + Thiamin [extracellular space] -> ADP [cytosol] + H+ [cytosol] + Phosphate [cytosol] + Thiamin [cytosol]
   Genes: WP_027316301.1 and WP_027316302.1 and WP_035459427.1

60. Tetradecanoate transport via proton symport
   H+ [extracellular space] + Tetradecanoate (n-C14:0) [extracellular space] -> H+ [cytosol] + Tetradecanoate (n-C14:0) [cytosol]
   Genes: WP_027316631.1

61. Uracil transport in via proton symport
   H+ [extracellular space] + Uracil [extracellular space] -> H+ [cytosol] + Uracil [cytosol]
   Genes: WP_027317055.1

62. L-valine transport via ABC system
   ATP [cytosol] + H2O [cytosol] + L-Valine [extracellular space] -> ADP [cytosol] + H+ [cytosol] + Phosphate [cytosol] + L-Valine [cytosol]
   Genes: (WP_027314648.1 and WP_027314863.1 and WP_027315602.1 and WP_027315664.1 and WP_027317493.1) or (WP_027315600.1 and WP_027315601.1 and WP_027315602.1 and WP_027316934.1 and WP_027317417.1)

63. D-xylose transport via ABC system
   ATP [cytosol] + H2O [cytosol] + D-Xylose [extracellular space] -> ADP [cytosol] + H+ [cytosol] + Phosphate [cytosol] + D-Xylose [cytosol]
   Genes: (WP_027314563.1 and WP_027314564.1 and WP_027314683.1) or (WP_027316980.1 and WP_027317040.1 and WP_027317041.1 and WP_027317042.1 and WP_084021090.1)

Genes: WP_027314648.1, WP_027314863.1, WP_027315602.1, WP_027315664.1, WP_027317493.1, WP_027315600.1, WP_027315601.1, WP_027316934.1, WP_027317417.1, WP_027315782.1, WP_027315783.1, WP_084020865.1, WP_027315228.1, WP_027315827.1, WP_084020859.1, WP_084020631.1, WP_027316803.1, WP_027316804.1, WP_027316805.1, WP_035459721.1, WP_027317403.1, WP_027315423.1, WP_027314763.1, WP_035459420.1, WP_084021192.1, WP_027314433.1, WP_027314546.1, WP_027316239.1, WP_027316418.1, WP_027317008.1, WP_027317261.1, WP_027317265.1, WP_051435357.1, WP_027314631.1, WP_027314632.1, WP_027315874.1, WP_035458355.1, WP_027316631.1, WP_027315336.1, WP_027314752.1, WP_027314753.1, WP_027314754.1, WP_084020820.1, WP_027316755.1, WP_027315346.1, WP_027315347.1, WP_051435113.1, WP_027314484.1, WP_084021115.1, WP_027316822.1, WP_027317253.1, WP_051435257.1, WP_027316526.1, WP_027316527.1, WP_051435300.1, WP_051435308.1, WP_027316011.1, WP_027314436.1, WP_027317479.1, WP_027317480.1, WP_051435447.1, WP_027315893.1, WP_027316025.1, WP_051434980.1, WP_084020643.1, WP_027316301.1, WP_027316302.1, WP_035459427.1, WP_027317055.1, WP_027314563.1, WP_027314564.1, WP_027314683.1, WP_027316980.1, WP_027317040.1, WP_027317041.1, WP_027317042.1, WP_084021090.1